1,6-anhydro-N-acetylmuramate degradation in Microbulbifer thermotolerans

Class: Amino-sugar metabolism. Proteins placed by automatic annotation (unreviewed entries).

Member: anhydro-N-acetylmuramic acid kinase (EC 2.7.1.170). Genes: anmK (A3224_02265, A0A143HQK6)
  1,6-anhydro-N-acetyl-beta-muramate + ATP + H2O = N-acetyl-D-muramate 6-phosphate + ADP + H(+) [RHEA:24952]
Member: N-acetylmuramic acid 6-phosphate etherase (EC 4.2.1.126). Genes: murQ (A3224_04100, A0A143HR93)
  N-acetyl-D-muramate 6-phosphate + H2O = N-acetyl-D-glucosamine 6-phosphate + (R)-lactate [RHEA:26410]
